# Monobactam biosynthesis - Bacteroides cellulosilyticus
KEGG pathway bcel00261
Organism: Bacteroides cellulosilyticus (Prokaryotes > Bacteria > Bacteroidota > Bacteroides)
Genes are placed on KEGG's reference pathway by orthology. The organism may not use every step.
Class: Metabolism > Biosynthesis of other secondary metabolites

[Reactions]
- L-Aspartate => 4-Phospho-L-aspartate. ATP + L-Aspartate <=> ADP + 4-Phospho-L-aspartate (R00480, EC 2.7.2.4). Catalysed by aspartate kinase: lysC_1 (BcellWH2_02019), lysC_2 (BcellWH2_05055); bifunctional aspartokinase / homoserine dehydrogenase 1: thrA (BcellWH2_03608).
- Sulfate => Adenylyl sulfate. ATP + Sulfate <=> Diphosphate + Adenylyl sulfate (R00529, EC 2.7.7.4). Catalysed by sulfate adenylyltransferase subunit 1: cysN (BcellWH2_00895); sulfate adenylyltransferase subunit 2: cysD (BcellWH2_00896).
- Pyruvate + L-Aspartate 4-semialdehyde => (2S,4S)-4-Hydroxy-2,3,4,5-tetrahydrodipicolinate. L-Aspartate 4-semialdehyde + Pyruvate <=> (2S,4S)-4-Hydroxy-2,3,4,5-tetrahydrodipicolinate + H2O (R10147, EC 4.3.3.7). Catalysed by 4-hydroxy-tetrahydrodipicolinate synthase: dapA (BcellWH2_05361).
- (2S,4S)-4-Hydroxy-2,3,4,5-tetrahydrodipicolinate => 2,3,4,5-Tetrahydrodipicolinate. 2,3,4,5-Tetrahydrodipicolinate + NAD+ + H2O <=> (2S,4S)-4-Hydroxy-2,3,4,5-tetrahydrodipicolinate + NADH + H+ (R04198, EC 1.17.1.8). Catalysed by 4-hydroxy-tetrahydrodipicolinate reductase: dapB (BcellWH2_02532).
- (2S,4S)-4-Hydroxy-2,3,4,5-tetrahydrodipicolinate => 2,3,4,5-Tetrahydrodipicolinate. 2,3,4,5-Tetrahydrodipicolinate + NADP+ + H2O <=> (2S,4S)-4-Hydroxy-2,3,4,5-tetrahydrodipicolinate + NADPH + H+ (R04199, EC 1.17.1.8). Catalysed by 4-hydroxy-tetrahydrodipicolinate reductase: dapB.

[Other genes on the map]
- asd (BcellWH2_02222): Aspartate-semialdehyde dehydrogenase [K00133; EC 1.2.1.11]
